MapMan bin: Vesicle trafficking > post-Golgi trafficking > vesicle tethering > HOPS/CORVET tethering complexes > component VPS33
Species: Ananas comosus
Database: MapMan bin assignment (PLAZA 5.0)
Identifier: 22.3.4.9.4
Parent bin: Vesicle trafficking > post-Golgi trafficking > vesicle tethering > HOPS/CORVET tethering complexes

Genes assigned to this bin (1):
- LOC109707650 (vacuolar protein-sorting-associated protein 33 homolog)
